A KEGG organism pathway
Organism: Sphingomonas piscis (Prokaryotes > Bacteria > Alphaproteobacteria > Sphingomonas)
Projected from a reference pathway through KEGG orthologs, so not all of it need apply to this organism.

Reactions
  5-Fluoromuconolactone => 2-Maleylacetate. 5-Fluoromuconolactone + H2O <=> 2-Maleylacetate + Hydrofluoric acid (R08120, EC 3.1.1.45). Catalysed by carboxymethylenebutenolidase: G7077_04960.
  4-Fluoromuconolactone => 2-Maleylacetate. 4-Fluoromuconolactone + H2O <=> 2-Maleylacetate + Hydrofluoric acid (R08121, EC 3.1.1.45). Catalysed by carboxymethylenebutenolidase: G7077_04960.

This pathway is Fluorobenzoate degradation - Sphingomonas piscis.
KEGG pathway spii00364
Class: Metabolism > Xenobiotics biodegradation and metabolism
